LPS lipid A biosynthesis in Kibdelosporangium aridum

Class: Bacterial outer membrane biogenesis. Proteins placed by automatic annotation (unreviewed entries).

Member: UDP-N-acetylglucosamine diphosphorylase (EC 2.7.7.23); glucosamine-1-phosphate N-acetyltransferase (EC 2.3.1.157). Genes: glmU (SAMN05661093_05167, A0A1W2EYY3)
  N-acetyl-alpha-D-glucosamine 1-phosphate + UTP + H(+) = UDP-N-acetyl-alpha-D-glucosamine + diphosphate [RHEA:13509]
  alpha-D-glucosamine 1-phosphate + acetyl-CoA = N-acetyl-alpha-D-glucosamine 1-phosphate + CoA + H(+) [RHEA:13725]
